Pathway: Methane metabolism - Neobacillus cucumis
KEGG pathway ncm00680
Organism: Neobacillus cucumis (Prokaryotes > Bacteria > Bacilli > Neobacillus)
Genes are placed on KEGG's reference pathway by orthology. The organism may not use every step.
Class: Metabolism > Energy metabolism

Methane is metabolized principally by methanotrophs and methanogens in the global carbon cycle. Methanotrophs consume methane as the only source of carbon, while methanogens produce methane as a metabolic byproduct. Methylotrophs, which are microorganisms that can obtain energy for growth by oxidizing one-carbon compounds, such as methanol and methane, are situated between methanotrophs and methanogens. Methanogens can obtain energy for growth by converting a limited number of substrates to methane under anaerobic conditions. Three types of methanogenic pathways are known: CO2 to methane, methanol to methane, and acetate to methane. Methanogens use 2-mercaptoethanesulfonate (CoM; coenzyme M) as the terminal methyl carrier in methanogenesis and have four enzymes for CoM biosynthesis. Coenzyme B-Coenzyme M heterodisulfide reductase (Hdr), requiring for the final reaction steps of methanogenic pathway, is divided into two types: cytoplasmic HdrABC in most methanogens and membrane-bound HdrED in Methanosarcina species. In methanotrophs and methyltrophs methane is oxidized to form formaldehyde, which is at the diverging point for further oxidation to CO2 for energy source and assimilation for biosynthesis. There are three pathways that convert formaldehyde to C2 or C3 compounds: serine pathway, ribulose monophosphate pathway, and xylulose monophosphate pathway. The first two pathways are found in prokaryotes and the third is found in yeast. As a special case of methylotrophs, various amines can be used as carbon sources in trimethylamine metabolism.

Formaldehyde assimilation, ribulose monophosphate pathway (module M00345, complete in this genome):
1. D-Ribulose 5-phosphate + Formaldehyde <=> D-arabino-Hex-3-ulose 6-phosphate (R05338, EC 4.1.2.43). Catalysed by 3-hexulose-6-phosphate synthase: QNK12_20395, hxlA (QNK12_22135).
2. D-arabino-Hex-3-ulose 6-phosphate <=> D-Fructose 6-phosphate (R05339, EC 5.3.1.27). Catalysed by 6-phospho-3-hexuloisomerase: hxlB (QNK12_20390), hxlB (QNK12_22140).
3. D-Fructose 6-phosphate => D-Fructose 1,6-bisphosphate. ATP + D-Fructose 6-phosphate <=> ADP + D-Fructose 1,6-bisphosphate (R00756, EC 2.7.1.11). Catalysed by 6-phosphofructokinase 1: pfkA (QNK12_24270).
4. D-Fructose 1,6-bisphosphate <=> D-Glyceraldehyde 3-phosphate. D-Fructose 1,6-bisphosphate <=> Glycerone phosphate + D-Glyceraldehyde 3-phosphate (R01068, EC 4.1.2.13). Catalysed by fructose-bisphosphate aldolase, class II: QNK12_30365.

Serine biosynthesis, glycerate-3P => serine (module M00020, complete in this genome):
1. 3-Phospho-D-glycerate => 3-Phosphonooxypyruvate. 3-Phospho-D-glycerate + NAD+ <=> 3-Phosphonooxypyruvate + NADH + H+ (R01513, EC 1.1.1.95). Catalysed by D-3-phosphoglycerate dehydrogenase / 2-oxoglutarate reductase: QNK12_19895, QNK12_22065, QNK12_22080, serA (QNK12_25230), QNK12_30915.
2. 3-Phosphonooxypyruvate => O-Phospho-L-serine. O-Phospho-L-serine + 2-Oxoglutarate <=> 3-Phosphonooxypyruvate + L-Glutamate (R04173, EC 2.6.1.52). Catalysed by phosphoserine aminotransferase: serC (QNK12_18670).
3. O-Phospho-L-serine => L-Serine. O-Phospho-L-serine + H2O <=> L-Serine + Orthophosphate (R00582, EC 3.1.3.3). Catalysed by phosphoserine phosphatase: QNK12_18980.

Further reactions:
- Glycine => L-Serine. 5,10-Methylenetetrahydrofolate + Glycine + H2O <=> Tetrahydrofolate + L-Serine (R00945, EC 2.1.2.1). Catalysed by glycine hydroxymethyltransferase: QNK12_16455, glyA (QNK12_24830), glyA (QNK12_30280).
- 2-Phospho-D-glycerate <=> Phosphoenolpyruvate. 2-Phospho-D-glycerate <=> Phosphoenolpyruvate + H2O (R00658, EC 4.2.1.11). Catalysed by enolase 1/2/3: eno (QNK12_26560).
- Phosphoenolpyruvate => Oxaloacetate. Orthophosphate + Oxaloacetate <=> H2O + Phosphoenolpyruvate + CO2 (R00345, EC 4.1.1.31). Catalysed by phosphoenolpyruvate carboxylase: ppc (QNK12_07855).
- Oxaloacetate => (S)-Malate. (S)-Malate + NAD+ <=> Oxaloacetate + NADH + H+ (R00342, EC 1.1.1.37). Catalysed by malate dehydrogenase: mdh (QNK12_19065), mdh (QNK12_24235).
- Acetate <=> Acetyl phosphate. ATP + Acetate <=> ADP + Acetyl phosphate (R00315, EC 2.7.2.1). Catalysed by acetate kinase: QNK12_18315, QNK12_24385.
- Acetyl phosphate <=> Acetyl-CoA. Acetyl-CoA + Orthophosphate <=> CoA + Acetyl phosphate (R00230, EC 2.3.1.8). Catalysed by phosphate acetyltransferase: pta (QNK12_30525).
- Acetate <=> Acetyl-CoA. ATP + Acetate + CoA <=> AMP + Diphosphate + Acetyl-CoA (R00235, EC 6.2.1.1). Catalysed by acetyl-CoA synthetase: QNK12_10285, QNK12_24430, acsA (QNK12_24495).
- Phosphoenolpyruvate => (2R)-O-Phospho-3-sulfolactate. (2R)-O-Phospho-3-sulfolactate <=> Sulfite + Phosphoenolpyruvate (R07476, EC 4.4.1.19). Catalysed by phosphosulfolactate synthase: QNK12_10670.
- (2R)-3-Sulfolactate => 3-Sulfopyruvate. (2R)-3-Sulfolactate + NAD+ <=> 3-Sulfopyruvate + NADH + H+ (R07136, EC 1.1.1.37). Catalysed by malate dehydrogenase: mdh.
- D-Fructose 1,6-bisphosphate => D-Fructose 6-phosphate. D-Fructose 1,6-bisphosphate + H2O <=> D-Fructose 6-phosphate + Orthophosphate (R00762, EC 3.1.3.11). Catalysed by fructose-1,6-bisphosphatase II: glpX (QNK12_30350).
- L-Serine => 5,10-Methylenetetrahydromethanopterin. L-Serine + 5,6,7,8-Tetrahydromethanopterin <=> 5,10-Methylenetetrahydromethanopterin + Glycine + H2O (R09099, EC 2.1.2.1). Catalysed by glycine hydroxymethyltransferase: QNK12_16455, glyA.
- 2-Phospho-D-glycerate <=> 3-Phospho-D-glycerate (R01518, EC 5.4.2.11, 5.4.2.12). Catalysed by 2,3-bisphosphoglycerate-dependent phosphoglycerate mutase: gpmA (QNK12_27625); 2,3-bisphosphoglycerate-independent phosphoglycerate mutase: gpmI (QNK12_26565).
- Formate => CO2. Formate + NAD+ <=> H+ + CO2 + NADH (R00519, EC 1.17.1.9). Catalysed by formate dehydrogenase major subunit: fdhF (QNK12_17935).
- Acetyl-CoA => Pyruvate. 2 Reduced ferredoxin + Acetyl-CoA + CO2 + 2 H+ <=> 2 Oxidized ferredoxin + Pyruvate + CoA (R01196, EC 1.2.7.1). Catalysed by pyruvate ferredoxin oxidoreductase alpha subunit: QNK12_07965, QNK12_16160; pyruvate ferredoxin oxidoreductase gamma subunit: QNK12_07960, QNK12_16165.
- S-(Hydroxymethyl)glutathione => S-Formylglutathione. S-(Hydroxymethyl)glutathione + NAD+ <=> S-Formylglutathione + NADH + H+ (R06983, EC 1.1.1.284). Catalysed by S-(hydroxymethyl)glutathione dehydrogenase / alcohol dehydrogenase: QNK12_18285.
- Methylamine => N-Methyl-L-glutamate. Methylamine + L-Glutamate <=> Ammonia + N-Methyl-L-glutamate (R01586, EC 2.1.1.21). Catalysed by methylamine---glutamate N-methyltransferase subunit C: QNK12_01225.
- (R)-(Homo)2-citrate => cis-(Homo)2-aconitate. (R)-(Homo)2-citrate <=> cis-(Homo)2-aconitate + H2O (R10392, EC 4.2.1.114). Catalysed by methanogen homoaconitase large subunit: QNK12_15500.
- cis-(Homo)2-aconitate => (-)-threo-Iso(homo)2-citrate. cis-(Homo)2-aconitate + H2O <=> (-)-threo-Iso(homo)2-citrate (R10393, EC 4.2.1.114). Catalysed by methanogen homoaconitase large subunit: QNK12_15500.
- (R)-(Homo)3-citrate => cis-(Homo)3-aconitate. (R)-(Homo)3-citrate <=> cis-(Homo)3-aconitate + H2O (R10395, EC 4.2.1.114). Catalysed by methanogen homoaconitase large subunit: QNK12_15500.
- cis-(Homo)3-aconitate => (-)-threo-Iso(homo)3-citrate. cis-(Homo)3-aconitate + H2O <=> (-)-threo-Iso(homo)3-citrate (R10396, EC 4.2.1.114). Catalysed by methanogen homoaconitase large subunit: QNK12_15500.

Compounds on the reference map, across all species:
CO2; Pyruvate; Acetyl-CoA; Acetate; Oxaloacetate; Glycine; Glyoxylate; Formate; L-Serine; Formaldehyde; Phosphoenolpyruvate; L-Tyrosine; D-Fructose 6-phosphate; Tetrahydrofolate; Glycerone phosphate; D-Glyceraldehyde 3-phosphate; Methanol; 5,10-Methylenetetrahydrofolate; (S)-Malate; Hydroxypyruvate; Glycerone; 3-Phospho-D-glycerate; D-Ribulose 5-phosphate; Methylamine; Acetyl phosphate; D-Xylulose 5-phosphate; CO; D-Glycerate; 2-Oxoadipate; D-Fructose 1,6-bisphosphate; Tyramine; Dimethylamine; Trimethylamine; Sulfoacetaldehyde; 2-Phospho-D-glycerate; Methanofuran; Coenzyme F420; Formylmethanofuran; O-Phospho-L-serine; S-Formylglutathione; N-Methyl-L-glutamate; Reduced coenzyme F420; Trimethylamine N-oxide; 5,6,7,8-Tetrahydromethanopterin; 5-Formyl-5,6,7,8-tetrahydromethanopterin; Methane; 3-Phosphonooxypyruvate; Coenzyme M; 2-(Methylthio)ethanesulfonate; 5,10-Methenyltetrahydromethanopterin; L-Malyl-CoA; 5,10-Methylenetetrahydromethanopterin; 5-Methyl-5,6,7,8-tetrahydromethanopterin; Coenzyme B; 5-Amino-6-(1-D-ribitylamino)uracil; Coenzyme M 7-mercaptoheptanoylthreonine-phosphate heterodisulfide; 3-Sulfopyruvate; D-arabino-Hex-3-ulose 6-phosphate; (2R)-O-Phospho-3-sulfolactate; (2R)-3-Sulfolactate; S-(Hydroxymethyl)glutathione; (R)-(Homo)2-citrate; 2-Oxopimelate; 2-Oxosuberate; 7-Oxoheptanoic acid; 7-Mercaptoheptanoic acid; 7-Mercaptoheptanoylthreonine; (-)-threo-Iso(homo)2-citrate; (R)-(Homo)3-citrate; (-)-threo-Iso(homo)3-citrate; 5-Methyl-H4SPT; Tetrahydrosarcinapterin; Coenzyme F420-3; Coenzyme F420-1; Coenzyme F420-0; 7,8-Didemethyl-8-hydroxy-5-deazariboflavin; (2S)-Lactyl-2-diphospho-5'-guanosine; (2S)-2-Phospholactate; cis-(Homo)2-aconitate; cis-(Homo)3-aconitate; gamma-Glutamyltyramine; (5-Formylfuran-3-yl)methyl phosphate; [5-(Aminomethyl)furan-3-yl]methyl phosphate; [5-(Aminomethyl)furan-3-yl]methyl diphosphate; (4-{4-[2-(gamma-L-Glutamylamino)ethyl]phenoxymethyl}furan-2-yl)methanamine; 5-Amino-5-(4-hydroxybenzyl)-6-(D-ribitylimino)-5,6-dihydrouracil; Dehydro coenzyme F420-0; Enolpyruvoyl-2-diphospho-5'-guanosine

Modules complete in this genome:
- Serine biosynthesis, glycerate-3P => serine (M00020)
- Formaldehyde assimilation, ribulose monophosphate pathway (M00345)

Related pathways:
- Glycolysis / Gluconeogenesis; Pentose phosphate pathway; Glycine, serine and threonine metabolism; Lysine biosynthesis; Glyoxylate and dicarboxylate metabolism; Other carbon fixation pathways; Riboflavin metabolism; Folate biosynthesis; Nitrogen metabolism; Sulfur metabolism
